One subsystem of Gut microbiome atlas model msp_1271, a genome-scale metabolic model of unclassified Ruminococcus (metagenomic species pangenome msp_1271): 5 reactions.
The model file names no subsystems; reactions are grouped by the subsystem or pathway that their identifiers have in BiGG, VMH, KEGG or MetaCyc, so a group may be only a fragment of its pathway.

1. CDPdiacylglycerol:sn-glycerol-3-phosphate 3-phosphatidyltransferase, EC 2.7.8.5
   Glycerol-3-phosphate + CDP-diacylglycerol => CMP + Phosphatidylglycerophosphate  (cytosol)

2. cardiolipin synthase, EC 2.7.8.-
   2 Phosphatidylglycerol <=> Glycerol + Cardiolipin  (cytosol)

3. S-Adenosyl-L-methionine:ethanolamine-phosphate N-methyltransferase, EC 2.1.1.103
   S-Adenosyl-L-methionine + Phosphoethanolamine => S-Adenosyl-homocysteine + H+ + N-Methylethanolamine phosphate  (cytosol)

4. S-Adenosyl-L-methionine:phosphodimethylethanolamine, EC 2.1.1.103
   S-Adenosyl-homocysteine + H+ + Phosphocholine => S-Adenosyl-L-methionine + Phosphodimethylethanolamine  (cytosol)

5. S-Adenosyl-L-methionine:methylethanolamine phosphate, EC 2.1.1.103
   S-Adenosyl-L-methionine + N-Methylethanolamine phosphate => S-Adenosyl-homocysteine + H+ + Phosphodimethylethanolamine  (cytosol)

Subsystem: Glycerophospholipid metabolism